# Chlorocyclohexane and chlorobenzene degradation - Haloarcula sp. JP-L23
KEGG pathway halj00361
Organism: Haloarcula sp. JP-L23 (Prokaryotes > Archaea > Methanobacteriota > Haloarcula)
The steps and any description are KEGG's general ones. This genome's genes are matched to them by orthology.
Class: Metabolism > Xenobiotics biodegradation and metabolism

[Reactions]
- Chloroacetic acid => Glycolate. Chloroacetic acid + H2O <=> Glycolate + Hydrochloric acid (R05287, EC 3.8.1.2, 3.8.1.3). Catalysed by 2-haloacid dehalogenase: G9465_09505; haloacetate dehalogenase: G9465_20955.
- 4-Chlorocatechol => 5-Chloro-2-hydroxymuconic semialdehyde. 4-Chlorocatechol + Oxygen <=> 5-Chloro-2-hydroxymuconic semialdehyde (R05406, EC 1.13.11.2). Catalysed by catechol 2,3-dioxygenase: G9465_13870, G9465_23845.

[Compounds on the reference map, across all species]
CO2; Succinate; Catechol; Phenol; Glycolate; Hydroquinone; 2-Hydroxymuconate semialdehyde; Benzene; 4-Chlorophenol; 2-Maleylacetate; 4-Chlorocatechol; Pentachlorophenol; 2,4-Dichlorophenol; Benzene-1,2,4-triol; 3,5-Dichlorocatechol; Tetrachlorohydroquinone; 2-Chloro-cis,cis-muconate; 3-Chloro-cis,cis-muconate; 2,4-Dichlorophenoxyacetate; 2,4-Dichloro-cis,cis-muconate; cis-1,2-Dihydrobenzene-1,2-diol; cis-4-Carboxymethylenebut-2-en-4-olide; 2-Chloro-2,5-dihydro-5-oxofuran-2-acetate; cis-2-Chloro-4-carboxymethylenebut-2-en-1,4-olide; trans-2-Chloro-4-carboxymethylenebut-2-en-1,4-olide; 3-Chlorocatechol; 6-Chlorobenzene-1,2,4-triol; 2-Chloromaleylacetate; 1,2,4-Trichlorobenzene; gamma-Pentachlorocyclohexene; 1,3,4,6-Tetrachloro-1,4-cyclohexadiene; 2,4,5-Trichloro-2,5-cyclohexadiene-1-ol; 2,5-Dichloro-2,5-cyclohexadiene-1,4-diol; 2,5-Dichlorohydroquinone; Chlorohydroquinone; 2,5-Dichlorophenol; cis,cis-4-Hydroxymuconic semialdehyde; Chloroacetic acid; beta-1,2,3,4,5,6-Hexachlorocyclohexane; delta-3,4,5,6-Tetrachlorocyclohexene; Chlorobenzene; Lindane; 4-Chlorophenoxyacetate; 5-Chloro-2-hydroxymuconic semialdehyde; Protoanemonin; cis-Acetylacrylate; 1,4-Dichlorobenzene; 3,6-Dichloro-cis-1,2-dihydroxycyclohexa-3,5-diene; 3,6-Dichlorocatechol; 2,5-Dichloro-cis,cis-muconate; 2,6-Dichlorophenol; 2,6-Dichlorohydroquinone; 2,4,6-Trichlorophenol; 2,3,6-Trichlorohydroquinone; 2,4,5-Trichlorophenoxyacetic acid; 2,4,5-Trichlorophenol; 5-Chloro-1,2,4-trihydroxybenzene; 2-Hydroxy-1,4-benzoquinone; 5,6-Dichloro-1,3-cyclohexadiene; 3,4,6-Trichlorocatechol; 3,4,6-Trichloro-cis-1,2-dihydroxycyclohexa-3,5-diene; 2,3,5-Trichloro-cis,cis-muconate; 2,5-Dichloro-carboxymethylenebut-2-en-4-olide; 2,5-Dichloro-4-oxohex-2-enedioate; 2-Chloro-3-oxoadipate; 3-Chloro-cis-1,2-dihydroxycyclohexa-3,5-diene; trans-4-Carboxymethylenebut-2-en-4-olide; 2,4-Dichloroaniline; 4-Chloroaniline; beta-2,3,4,5,6-Pentachlorocyclohexanol; beta-2,3,5,6-Tetrachloro-1,4-cyclohexanediol; 3-Chloro-2-hydroxymuconic semialdehyde; 1,2,3,4-Tetrachlorobenzene; cis-Chlorobenzene dihydrodiol; Tetrachlorocatechol; Tetrachloro-cis,cis-muconate; 2,3,5-Trichlorodienelactone; 2,3,5-Trichloromaleylacetate; 2,4-Dichloro-3-oxoadipate; Chloranil; 2,6-Dichloro-p-benzoquinone; 2,5-Dichloro-p-benzoquinone; 5-Chloro-2-hydroxy-p-benzoquinone

[Related pathways]
- Citrate cycle (TCA cycle); Benzoate degradation; Glyoxylate and dicarboxylate metabolism
